UDP-alpha-D-glucuronate biosynthesis in Haloarcula hispanica N601

Class: Nucleotide-sugar biosynthesis. Proteins placed by automatic annotation (unreviewed entries).

Sub-pathway: UDP-alpha-D-glucuronate from UDP-alpha-D-glucose
Step 1 of 1: UDP-glucose 6-dehydrogenase (EC 1.1.1.22). Genes: HISP_02530 (V5TII2)
  UDP-alpha-D-glucose + 2 NAD(+) + H2O = UDP-alpha-D-glucuronate + 2 NADH + 3 H(+) [RHEA:23596]
